RNA biosynthesis > transcriptional regulation > transcription factor (DPB3)
Cucumis sativus, MapMan bin assignment (MapMan store resource 536)

Identifier: 15.5.47
Parent bin: RNA biosynthesis > transcriptional regulation

Genes assigned to this bin (2):
- csav3_6g032240
- csav3_6g021790
